EMBL GEMs Flavisolibacter ginsengisoli DSM 18119: Starch and sucrose metabolism
Organism: Flavisolibacter ginsengisoli DSM 18119
3 reactions and 5 genes.
The model file names no subsystems; reactions are grouped by the subsystem or pathway that their identifiers have in BiGG, VMH, KEGG or MetaCyc, so a group may be only a fragment of its pathway.

1. Beta-glucosidase (BGLA), EC 3.2.1.74
   H2O + Cellobiose => 2 D-Glucose  (cytosol)
   Genes: WP_072833593.1 or WP_072836574.1

2. Alpha glucosidase (MALT), EC 3.2.1.20
   H2O + Maltose => 2 D-Glucose  (cytosol)
   Genes: WP_072834794.1 or WP_084080244.1

3. Alpha,alpha-trehalase (TREHe), EC 3.2.1.28
   H2O + Trehalose => 2 D-Glucose  (extracellular space)
   Genes: WP_072835101.1